# Vancomycin resistance - Geomonas diazotrophica
KEGG pathway gnt01502
Organism: Geomonas diazotrophica (Prokaryotes > Bacteria > Thermodesulfobacteriota > Geomonas)
Genes are placed on KEGG's reference pathway by orthology. The organism may not use every step.
Class: Human Diseases > Drug resistance: antimicrobial

Genes:
  KP003_01335: D-alanine--D-alanine ligase [K01921; EC 6.3.2.4]
  alr (KP003_16490): alanine racemase [K01775; EC 5.1.1.1]
  KP003_01300: UDP-N-acetylmuramoyl-tripeptide--D-alanyl-D-alanine ligase [K01929; EC 6.3.2.10]
  mraY (KP003_01305): phospho-N-acetylmuramoyl-pentapeptide-transferase [K01000; EC 2.7.8.13]
  murG (KP003_01320): undecaprenyldiphospho-muramoylpentapeptide beta-N-acetylglucosaminyltransferase [K02563; EC 2.4.1.227]
